Gluconeogenesis in Thermococcus sibiricus MM 739

Class: Carbohydrate biosynthesis. Proteins placed by automatic annotation (unreviewed entries).

Member: fructose-bisphosphatase (EC 3.1.3.11); fructose-bisphosphate aldolase (EC 4.1.2.13). Genes: fbp (TSIB_1687, C6A543)
  beta-D-fructose 1,6-bisphosphate + H2O = beta-D-fructose 6-phosphate + phosphate [RHEA:11064]
  beta-D-fructose 1,6-bisphosphate = D-glyceraldehyde 3-phosphate + dihydroxyacetone phosphate [RHEA:14729]
Member: pyruvate, water dikinase (EC 2.7.9.2). Genes: TSIB_0271 (C6A143), TSIB_1623 (C6A4X9)
  pyruvate + ATP + H2O = phosphoenolpyruvate + AMP + phosphate + 2 H(+) [RHEA:11364]
Member: triose-phosphate isomerase (EC 5.3.1.1). Genes: tpiA (TSIB_1685, C6A541)
  D-glyceraldehyde 3-phosphate = dihydroxyacetone phosphate [RHEA:18585]
